Pyridoxal 5'-phosphate salvage in Roseivivax halotolerans

Class: Cofactor metabolism. Proteins placed by automatic annotation (unreviewed entries).

Sub-pathway: pyridoxal 5'-phosphate from pyridoxine 5'-phosphate
Step 1 of 1: pyridoxal 5'-phosphate synthase (EC 1.4.3.5). Genes: pdxH (SAMN05421853_109129, A0A1I5ZF19)
  pyridoxine 5'-phosphate + O2 = pyridoxal 5'-phosphate + H2O2 [RHEA:15149]
  pyridoxamine 5'-phosphate + O2 + H2O = pyridoxal 5'-phosphate + H2O2 + NH4(+) [RHEA:15817]
